Organism: Pontibacter korlensis. Proteins placed by automatic annotation (unreviewed entries).

Sub-pathway: pyridoxine 5'-phosphate from D-erythrose 4-phosphate
Step 5 of 5: pyridoxine 5'-phosphate synthase (EC 2.6.99.2). Genes: pdxJ (PKOR_04565, A0A0E3UVH5)
  3-amino-2-oxopropyl phosphate + 1-deoxy-D-xylulose 5-phosphate = pyridoxine 5'-phosphate + phosphate + 2 H2O + H(+) [RHEA:15265]

Pathway: pyridoxine 5'-phosphate biosynthesis (cofactor biosynthesis) in Pontibacter korlensis.
